Pathway: Glycine, serine and threonine metabolism - Carya illinoinensis (pecan)
KEGG pathway cill00260
Organism: Carya illinoinensis (pecan) (Eukaryotes > Plants > Eudicots > Walnut family)
The steps and any description are KEGG's general ones. This genome's genes are matched to them by orthology.
Class: Metabolism > Amino acid metabolism

[Threonine biosynthesis, aspartate => homoserine => threonine (module M00018, complete in this genome)]
1. L-Aspartate => 4-Phospho-L-aspartate. ATP + L-Aspartate <=> ADP + 4-Phospho-L-aspartate (R00480, EC 2.7.2.4). Catalysed by aspartate kinase: 122302227, 122308817; bifunctional aspartokinase / homoserine dehydrogenase 1: 122302350, 122307790.
2. 4-Phospho-L-aspartate => L-Aspartate 4-semialdehyde. L-Aspartate 4-semialdehyde + Orthophosphate + NADP+ <=> 4-Phospho-L-aspartate + NADPH + H+ (R02291, EC 1.2.1.11). Catalysed by aspartate-semialdehyde dehydrogenase: 122314417.
3. L-Aspartate 4-semialdehyde <=> L-Homoserine. L-Homoserine + NAD+ <=> L-Aspartate 4-semialdehyde + NADH + H+ (R01773, EC 1.1.1.3). Catalysed by bifunctional aspartokinase / homoserine dehydrogenase 1: 122302350, 122307790. Alternatively: L-Homoserine + NADP+ <=> L-Aspartate 4-semialdehyde + NADPH + H+ (R01775, EC 1.1.1.3). Catalysed by bifunctional aspartokinase / homoserine dehydrogenase 1: 122302350, 122307790.
4. L-Homoserine => O-Phospho-L-homoserine. ATP + L-Homoserine <=> ADP + O-Phospho-L-homoserine (R01771, EC 2.7.1.39). Catalysed by homoserine kinase: 122314414, 122308861.
5. O-Phospho-L-homoserine => L-Threonine. O-Phospho-L-homoserine + H2O <=> L-Threonine + Orthophosphate (R01466, EC 4.2.3.1). Catalysed by threonine synthase: 122281042, 122300930.

[Serine biosynthesis, glycerate-3P => serine (module M00020, complete in this genome)]
1. 3-Phospho-D-glycerate <=> 3-Phosphonooxypyruvate. 3-Phospho-D-glycerate + NAD+ <=> 3-Phosphonooxypyruvate + NADH + H+ (R01513, EC 1.1.1.95). Catalysed by D-3-phosphoglycerate dehydrogenase / 2-oxoglutarate reductase: 122279585, 122313304, 122309075.
2. 3-Phosphonooxypyruvate <=> O-Phospho-L-serine. O-Phospho-L-serine + 2-Oxoglutarate <=> 3-Phosphonooxypyruvate + L-Glutamate (R04173, EC 2.6.1.52). Catalysed by phosphoserine aminotransferase: 122315383, 122319270.
3. O-Phospho-L-serine => L-Serine. O-Phospho-L-serine + H2O <=> L-Serine + Orthophosphate (R00582, EC 3.1.3.3). Catalysed by phosphoserine phosphatase: 122282558.

[Betaine biosynthesis, choline => betaine (module M00555, complete in this genome)]
1. Choline => Betaine aldehyde. Choline + Oxygen + 2 Reduced ferredoxin + 2 H+ <=> Betaine aldehyde + 2 H2O + 2 Oxidized ferredoxin (R07409, EC 1.14.15.7). Catalysed by choline monooxygenase: 122314828.
2. Betaine aldehyde => Betaine. Betaine aldehyde + NAD+ + H2O <=> Betaine + NADH + 2 H+ (R02565, EC 1.2.1.8). Catalysed by betaine-aldehyde dehydrogenase: 122281479; aldehyde dehydrogenase family 7 member A1: 122304268. Alternatively: Betaine aldehyde + NADP+ + H2O <=> Betaine + NADPH + 2 H+ (R02566, EC 1.2.1.8). Catalysed by betaine-aldehyde dehydrogenase: 122281479; aldehyde dehydrogenase family 7 member A1: 122304268.

[Glycine cleavage system (module M00621, complete in this genome)]
1. Glycine + Lipoylprotein <=> [Protein]-S8-aminomethyldihydrolipoyllysine + CO2 (R03425, EC 1.4.4.2). Catalysed by glycine cleavage system P protein (glycine dehydrogenase): 122297560.
2. [Protein]-S8-aminomethyldihydrolipoyllysine + Tetrahydrofolate <=> Dihydrolipoylprotein + 5,10-Methylenetetrahydrofolate + Ammonia (R04125, EC 2.1.2.10). Catalysed by glycine cleavage system T protein (aminomethyltransferase): 122276012, 122279688.
3. Dihydrolipoylprotein => Lipoylprotein. Dihydrolipoylprotein + NAD+ <=> Lipoylprotein + NADH + H+ (R03815, EC 1.8.1.4). Catalysed by dihydrolipoyl dehydrogenase: 122300334, 122317458, 122318151.
4. From the substrate of step 2: Glycine + Tetrahydrofolate => Ammonia + 5,10-Methylenetetrahydrofolate. Glycine + Tetrahydrofolate + NAD+ <=> 5,10-Methylenetetrahydrofolate + Ammonia + CO2 + NADH + H+ (R01221, EC 1.4.1.27). Catalysed by glycine cleavage system P protein (glycine dehydrogenase): 122297560; dihydrolipoyl dehydrogenase: 122300334, 122317458, 122318151; glycine cleavage system T protein (aminomethyltransferase): 122276012, 122279688; glycine cleavage system H protein: 122276240, 122280110, 122280546, 122289078.

[Betaine degradation, bacteria, betaine => pyruvate (module M00975, partly present)]
1. Betaine => N,N-Dimethylglycine. Reaction R13016. No gene is listed for this step.
2. N,N-Dimethylglycine => Sarcosine. Reaction R01564 or R01565 or R13028. No gene is listed for this step.
3. Sarcosine => Glycine. Sarcosine + H2O + Oxygen <=> Glycine + Formaldehyde + Hydrogen peroxide (R00610, EC 1.5.3.1). Catalysed by sarcosine oxidase / L-pipecolate oxidase: 122315898, 122317810.
4. Glycine <=> L-Serine. 5,10-Methylenetetrahydrofolate + Glycine + H2O <=> Tetrahydrofolate + L-Serine (R00945, EC 2.1.2.1). Catalysed by glycine hydroxymethyltransferase: 122309608, 122310552, 122313457, 122300173, 122300256, 122300258, 122315742, 122316844, 122317345.
5. L-Serine => Pyruvate. L-Serine <=> Pyruvate + Ammonia (R00220, EC 4.3.1.19). Catalysed by threonine dehydratase: 122276440, 122293448.

[Further reactions]
L-Threonine <=> Glycine. L-Threonine <=> Glycine + Acetaldehyde (R00751, EC 4.1.2.48). Catalysed by threonine aldolase: 122315935.
Aminoacetone => Methylglyoxal. Aminoacetone + H2O + Oxygen <=> Methylglyoxal + Ammonia + Hydrogen peroxide (R02529, EC 1.4.3.21). Catalysed by primary-amine oxidase: 122299820, 122300551, 122300552, 122300553, 122300555, 122281212, 122281955, 122290215, 122309180.
Glycine <=> Glyoxylate. Glycine + 2-Oxoglutarate <=> Glyoxylate + L-Glutamate (R00372, EC 2.6.1.4, 2.6.1.44). Catalysed by alanine-glyoxylate transaminase / (R)-3-amino-2-methylpropionate-pyruvate transaminase: 122279871, 122303563, 122291047, 122275744; alanine-glyoxylate transaminase / serine-glyoxylate transaminase / serine-pyruvate transaminase: 122294708, 122291862; glutamate--glyoxylate aminotransferase: 122311265, 122314303.
Glycine <=> L-Allothreonine. L-Allothreonine <=> Glycine + Acetaldehyde (R06171, EC 4.1.2.48). Catalysed by threonine aldolase: 122315935.
L-Threonine => 2-Oxobutanoate. L-Threonine <=> 2-Oxobutanoate + Ammonia (R00996, EC 4.3.1.19). Catalysed by threonine dehydratase: 122276440, 122293448.
L-Serine <=> Hydroxypyruvate. L-Serine + Pyruvate <=> Hydroxypyruvate + L-Alanine (R00585, EC 2.6.1.51). Catalysed by alanine-glyoxylate transaminase / serine-glyoxylate transaminase / serine-pyruvate transaminase: 122294708, 122291862.
L-Serine <=> Glycine. L-Serine + Glyoxylate <=> Hydroxypyruvate + Glycine (R00588, EC 2.6.1.45). Catalysed by alanine-glyoxylate transaminase / serine-glyoxylate transaminase / serine-pyruvate transaminase: 122294708, 122291862.
L-Serine <=> D-Serine (R00589, EC 5.1.1.18). Catalysed by serine racemase: 122280676.
L-Serine => L-Tryptophan. L-Serine + Indoleglycerol phosphate <=> L-Tryptophan + D-Glyceraldehyde 3-phosphate + H2O (R02722, EC 4.2.1.20). Catalysed by tryptophan synthase alpha chain: 122305266; tryptophan synthase beta chain: 122279778, 122281908, 122289531, 122275374; tryptophan synthase beta chain: 122302271.
D-Glycerate <=> Hydroxypyruvate. D-Glycerate + NAD+ <=> Hydroxypyruvate + NADH + H+ (R01388, EC 1.1.1.29, 1.1.1.81). Catalysed by glycerate dehydrogenase: 122308819; glyoxylate/hydroxypyruvate reductase: 122289637, 122290461, 122286344.
D-Glycerate <=> Hydroxypyruvate. D-Glycerate + NADP+ <=> Hydroxypyruvate + NADPH + H+ (R01392, EC 1.1.1.79, 1.1.1.81). Catalysed by glyoxylate/hydroxypyruvate reductase: 122289637, 122290461, 122286344.
D-Glycerate => 3-Phospho-D-glycerate. ATP + D-Glycerate <=> ADP + 3-Phospho-D-glycerate (R01514, EC 2.7.1.31). Catalysed by D-glycerate 3-kinase: 122301079.
2-Phospho-D-glycerate <=> 3-Phospho-D-glycerate (R01518, EC 5.4.2.11, 5.4.2.12). Catalysed by 2,3-bisphosphoglycerate-dependent phosphoglycerate mutase: 122309650, 122314437; 2,3-bisphosphoglycerate-independent phosphoglycerate mutase: 122278911; 2,3-bisphosphoglycerate-dependent phosphoglycerate mutase: 122296455, 122306057.

[Modules complete in this genome]
Serine biosynthesis, glycerate-3P => serine (M00020)
Threonine biosynthesis, aspartate => homoserine => threonine (M00018)
Betaine biosynthesis, choline => betaine (M00555)
Glycine cleavage system (M00621)
